# Thiamine metabolism - Pseudomonas marginalis
KEGG pathway pmab00730
Organism: Pseudomonas marginalis (Prokaryotes > Bacteria > other Gammaproteobacteria > Pseudomonas)
The steps and any description are KEGG's general ones. This genome's genes are matched to them by orthology.
Only part of this genome's gene assignments is listed here.
Class: Metabolism > Metabolism of cofactors and vitamins

## Thiamine biosynthesis, archaea, AIR (+ NAD+) => TMP/TPP (module M00896, partly present)
Step 1: Glycine + NAD+ => ADP-5-ethyl-4-methylthiazole-2-carboxylate. Reaction R12026.
Step 2: ADP-5-ethyl-4-methylthiazole-2-carboxylate => 2-(2-Carboxy-4-methylthiazol-5-yl)ethyl phosphate. Reaction R10711.
Step 3: New starting compound: Aminoimidazole ribotide => 4-Amino-2-methyl-5-(phosphooxymethyl)pyrimidine. Aminoimidazole ribotide + S-Adenosyl-L-methionine <=> 4-Amino-2-methyl-5-(phosphooxymethyl)pyrimidine + 5'-Deoxyadenosine + L-Methionine + Formate + CO (R03472, EC 4.1.99.17). Catalysed by phosphomethylpyrimidine synthase: thiC (U0037_02460).
Step 4: 4-Amino-2-methyl-5-(phosphooxymethyl)pyrimidine => 4-Amino-5-hydroxymethyl-2-methylpyrimidine diphosphate. Reaction R04509.
Step 5: 4-Amino-5-hydroxymethyl-2-methylpyrimidine diphosphate + 2-(2-Carboxy-4-methylthiazol-5-yl)ethyl phosphate => Thiamin monophosphate. 4-Amino-5-hydroxymethyl-2-methylpyrimidine diphosphate + 2-(2-Carboxy-4-methylthiazol-5-yl)ethyl phosphate <=> Thiamin monophosphate + Diphosphate + CO2 (R10712, EC 2.5.1.3). Catalysed by thiamine-phosphate pyrophosphorylase: thiE (U0037_27105).
Step 6: Thiamin monophosphate => Thiamin diphosphate. ATP + Thiamin monophosphate <=> ADP + Thiamin diphosphate (R00617, EC 2.7.4.16). Catalysed by thiamine-monophosphate kinase: thiL (U0037_27440).

## Further reactions
  Adenylyl-[sulfur-carrier protein] => Thiocarboxy-[sulfur-carrier protein]. [Enzyme]-S-sulfanylcysteine + Adenylyl-[sulfur-carrier protein] + Reduced acceptor <=> AMP + Thiocarboxy-[sulfur-carrier protein] + [Enzyme]-cysteine + Acceptor (R07461, EC 2.8.1.4). Catalysed by tRNA uracil 4-sulfurtransferase: thiI (U0037_01750).
  Thiamin monophosphate => Thiamine. Thiamin monophosphate + H2O <=> Thiamine + Orthophosphate (R02135, EC 3.1.3.100). Catalysed by ribosome biogenesis GTPase / thiamine phosphate phosphatase: rsgA (U0037_02555).
  4-Amino-5-hydroxymethyl-2-methylpyrimidine diphosphate + 4-Methyl-5-(2-phosphooxyethyl)thiazole => Thiamin monophosphate. 4-Amino-5-hydroxymethyl-2-methylpyrimidine diphosphate + 4-Methyl-5-(2-phosphooxyethyl)thiazole <=> Diphosphate + Thiamin monophosphate (R03223, EC 2.5.1.3). Catalysed by thiamine-phosphate pyrophosphorylase: thiE.
  Thiamin diphosphate => Thiamin monophosphate. Thiamin diphosphate + H2O <=> Thiamin monophosphate + Orthophosphate (R00615, EC 3.6.1.-). Catalysed by ribosome biogenesis GTPase / thiamine phosphate phosphatase: rsgA.
  Thiamin diphosphate => Thiamin triphosphate. Thiamin diphosphate + ADP <=> Thiamin triphosphate + AMP (R11319, EC 2.7.4.3). Catalysed by adenylate kinase: adk (U0037_06205).
  D-Glyceraldehyde 3-phosphate + Pyruvate => 1-Deoxy-D-xylulose 5-phosphate. Pyruvate + D-Glyceraldehyde 3-phosphate <=> 1-Deoxy-D-xylulose 5-phosphate + CO2 (R05636, EC 2.2.1.7). Catalysed by 1-deoxy-D-xylulose-5-phosphate synthase: dxs (U0037_27410).
